L-histidine biosynthesis in Cycloclasticus zancles 78-ME

Class: Amino-acid biosynthesis. Proteins placed by automatic annotation (unreviewed entries).

Sub-pathway: L-histidine from 5-phospho-alpha-D-ribose 1-diphosphate
Step 1 of 9: ATP phosphoribosyltransferase (EC 2.4.2.17). Genes: hisG (CYCME_0826, S5TE86)
  1-(5-phospho-beta-D-ribosyl)-ATP + diphosphate = 5-phospho-alpha-D-ribose 1-diphosphate + ATP [RHEA:18473]
Step 2 of 9: phosphoribosyl-ATP diphosphatase (EC 3.6.1.31). Genes: hisE (CYCME_0302, S5T4X7)
  1-(5-phospho-beta-D-ribosyl)-ATP + H2O = 1-(5-phospho-beta-D-ribosyl)-5'-AMP + diphosphate + H(+) [RHEA:22828]
Step 3 of 9: phosphoribosyl-AMP cyclohydrolase (EC 3.5.4.19); phosphoribosyl-ATP diphosphatase (EC 3.6.1.31). Genes: hisI (CYCME_1378, S5TFT1), hisI (CYCME_0303, S5TUE8)
  1-(5-phospho-beta-D-ribosyl)-5'-AMP + H2O = 1-(5-phospho-beta-D-ribosyl)-5-[(5-phospho-beta-D-ribosylamino)methylideneamino]imidazole-4-carboxamide [RHEA:20049]
  1-(5-phospho-beta-D-ribosyl)-ATP + H2O = 1-(5-phospho-beta-D-ribosyl)-5'-AMP + diphosphate + H(+) [RHEA:22828]
Step 4 of 9: 1-(5-phosphoribosyl)-5-[(5-phosphoribosylamino)methylideneamino]imidazole-4-carboxamide isomerase (EC 5.3.1.16). Genes: hisA (CYCME_0305, S5TCW8)
  1-(5-phospho-beta-D-ribosyl)-5-[(5-phospho-beta-D-ribosylamino)methylideneamino]imidazole-4-carboxamide = 5-[(5-phospho-1-deoxy-D-ribulos-1-ylimino)methylamino]-1-(5-phospho-beta-D-ribosyl)imidazole-4-carboxamide [RHEA:15469]
Step 5 of 9: imidazole glycerol-phosphate synthase (EC 4.3.2.10). Genes: hisF (CYCME_0304, S5T4C1)
  5-[(5-phospho-1-deoxy-D-ribulos-1-ylimino)methylamino]-1-(5-phospho-beta-D-ribosyl)imidazole-4-carboxamide + L-glutamine = D-erythro-1-(imidazol-4-yl)glycerol 3-phosphate + 5-amino-1-(5-phospho-beta-D-ribosyl)imidazole-4-carboxamide + L-glutamate + H(+) [RHEA:24793]
Step 5 of 9: imidazole glycerol-phosphate synthase (EC 4.3.2.10); glutaminase (EC 3.5.1.2). Genes: hisH (CYCME_0306, S5TUE1)
  5-[(5-phospho-1-deoxy-D-ribulos-1-ylimino)methylamino]-1-(5-phospho-beta-D-ribosyl)imidazole-4-carboxamide + L-glutamine = D-erythro-1-(imidazol-4-yl)glycerol 3-phosphate + 5-amino-1-(5-phospho-beta-D-ribosyl)imidazole-4-carboxamide + L-glutamate + H(+) [RHEA:24793]
  L-glutamine + H2O = L-glutamate + NH4(+) [RHEA:15889]
Step 6 of 9: imidazoleglycerol-phosphate dehydratase (EC 4.2.1.19). Genes: hisB (CYCME_0307, S5T4Y1)
  D-erythro-1-(imidazol-4-yl)glycerol 3-phosphate = 3-(imidazol-4-yl)-2-oxopropyl phosphate + H2O [RHEA:11040]
Step 7 of 9: histidinol-phosphate transaminase (EC 2.6.1.9). Genes: hisC (CYCME_0828, S5T6L9), hisC (CYCME_1910, S5TYH4)
  L-histidinol phosphate + 2-oxoglutarate = 3-(imidazol-4-yl)-2-oxopropyl phosphate + L-glutamate [RHEA:23744]
Step 9 of 9: histidinol dehydrogenase (EC 1.1.1.23). Genes: hisD (CYCME_0827, S5TVX9)
  L-histidinol + 2 NAD(+) + H2O = L-histidine + 2 NADH + 3 H(+) [RHEA:20641]

Not placed at a step:
Other members. Genes: hisZ (CYCME_0912, S5TVU2)
